Type IVB secretion/DNA transfer system in Bacillus subtilis sub subtilis 168

Genome GCF_000009045.1 (Bacilli); 1 of 7 orthologous groups present.

- DotG, Type IVB secretion/DNA transfer system protein DotG/IcmE, contains pentapeptide repeats (COG1357): BSU_10890 (NP_388970.1, 212 aa), BSU_40650 (NP_391945.1, 279 aa)
Not found in this genome: DotC (COG6034), DotD (COG6035), DotE (COG6036), DotF (COG6037), DotH (COG6038), DotN (COG6039)
